Organism: Providencia stuartii MRSN 2154, genome GCF_000259175.1 (Gammaproteobacteria); 10 of 12 orthologous groups of one pathway present.

- ArgA, N-acetylglutamate synthase (COG1246; EC 2.3.1.1): S70_RS12265 (WP_014657356.1, 166 aa), S70_RS14590 (WP_014657668.1, 447 aa)
  L-glutamate + acetyl-CoA = N-acetyl-L-glutamate + CoA + H(+)
- ArgB, N-acetylglutamate kinase (COG0548; EC 2.7.2.8): S70_RS10975 (WP_004924569.1, 258 aa), S70_RS14590 (WP_014657668.1, 447 aa)
  N-acetyl-L-glutamate + ATP = N-acetyl-L-glutamyl 5-phosphate + ADP
- ArgC, N-acetyl-gamma-glutamylphosphate reductase (COG0002; EC 1.2.1.38): S70_RS10970 (WP_014657262.1, 334 aa)
  N-acetyl-L-glutamate 5-semialdehyde + phosphate + NADP(+) = N-acetyl-L-glutamyl 5-phosphate + NADPH + H(+)
- ArgD, Acetylornithine aminotransferase (COG4992; EC 2.6.1.11;EC 2.6.1.17): S70_RS08620 (WP_014656967.1, 404 aa)
  N(2)-acetyl-L-ornithine + 2-oxoglutarate = N-acetyl-L-glutamate 5-semialdehyde + L-glutamate; N-succinyl-(2S,6S)-2,6-diaminopimelate + 2-oxoglutarate = (S)-2-succinylamino-6-oxoheptanedioate + L-glutamate
- ArgE, Acetylornithine deacetylase (COG0624; EC 3.5.1.16): S70_RS01055 (WP_014656112.1, 376 aa), S70_RS10965 (WP_014657261.1, 384 aa), S70_RS18750 (WP_237713158.1, 413 aa)
  N(2)-acetyl-L-ornithine + H2O = L-ornithine + acetate
- CarA, Carbamoylphosphate synthase small subunit (COG0505; EC 6.3.5.5): S70_RS06930 (WP_014656798.1, 387 aa)
  hydrogencarbonate + L-glutamine + 2 ATP + H2O = carbamoyl phosphate + L-glutamate + 2 ADP + phosphate + 2 H(+)
- CarB, Carbamoylphosphate synthase large subunit (COG0458; EC 6.3.5.5): S70_RS06925 (WP_014656797.1, 1073 aa), S70_RS06995 (WP_014656809.1, 355 aa)
  hydrogencarbonate + L-glutamine + 2 ATP + H2O = carbamoyl phosphate + L-glutamate + 2 ADP + phosphate + 2 H(+)
- ArgF, Ornithine carbamoyltransferase (COG0078; EC 2.1.3.3): S70_RS12210 (WP_014657351.1, 341 aa)
  carbamoyl phosphate + L-ornithine = L-citrulline + phosphate + H(+)
- ArgG, Argininosuccinate synthase (COG0137; EC 6.3.4.5): S70_RS10980 (WP_004924564.1, 406 aa)
  L-citrulline + L-aspartate + ATP = 2-(N(omega)-L-arginino)succinate + AMP + diphosphate + H(+)
- ArgH, Argininosuccinate lyase (COG0165; EC 4.3.2.1): S70_RS10985 (WP_014657263.1, 458 aa)
  2-(N(omega)-L-arginino)succinate = fumarate + L-arginine
Not found in this genome: ArgJ (COG1364), ArgD (COG0160)

Pathway or system: Arginine biosynthesis.
